1,6-anhydro-N-acetylmuramate degradation in Marinospirillum celere

Class: Amino-sugar metabolism. Proteins placed by automatic annotation (unreviewed entries).

Member: anhydro-N-acetylmuramic acid kinase (EC 2.7.1.170). Genes: anmK (SAMN05660443_2378, A0A1I1IDL4)
  1,6-anhydro-N-acetyl-beta-muramate + ATP + H2O = N-acetyl-D-muramate 6-phosphate + ADP + H(+) [RHEA:24952]
